Lysine biosynthesis in Plasmodium knowlesi (strain H)
Subsystem of Path2Models BMID000000140464, a genome-scale metabolic model of Plasmodium knowlesi (strain H). It holds 1 reaction and 1 gene.
The model assigns no subsystems; reactions are grouped by the KEGG pathway of their KEGG reaction, so a group may be only a fragment of its pathway. Arrows are two-way because the pipeline did not curate directions.

reaction | equation | compartment | EC | gene rule | PMID
MNXR3441_i: 2-Hydroxybutane-1,2,4-tricarboxylate hydro-lyase | H2O + but-1-ene-1,2,4-tricarboxylate <=> (2R)-homocitrate | intracellular | 4.2.1.114, 4.2.1.36, 4.2.1.79 | PKNH_1259300 | -